Organism: Zea mays CML69
Source: MaizeGDB_E2P2_CML69 E2P2 pathway table (computationally predicted pathway/genome database)

Steps:
1. 4-methyl-5-(2-phosphooxyethyl)thiazole + 4-amino-2-methyl-5-(diphosphooxymethyl)pyrimidine + H+ => thiamine phosphate + diphosphate (EC 2.5.1.3)
   enzyme: thiamine phosphate synthase, encoded by Zm00020ab140180, Zm00020ab237850, Zm00020ab269000, Zm00020ab392750
2. thiamine phosphate + H2O => thiamine + phosphate (EC 3.1.3.100)
   enzyme: thiamine phosphate phosphatase, encoded by Zm00020ab163040
3. thiamine + ATP => H+ + thiamine diphosphate + AMP (EC 2.7.6.2)
   enzyme: thiamine diphosphokinase, encoded by Zm00020ab132560, Zm00020ab143620, Zm00020ab289680, Zm00020ab314260

Genes (9): Zm00020ab140180, Zm00020ab237850, Zm00020ab269000, Zm00020ab392750, Zm00020ab163040, Zm00020ab132560, Zm00020ab143620, Zm00020ab289680, Zm00020ab314260

The pathway described above is: thiamine diphosphate biosynthesis IV (eukaryotes)

Identifier: PWY-6908
Synonyms: thiamin diphosphate biosynthesis IV (eukaryotes); vitamin B1 biosynthesis IV (eukaryotes); thiamine diphosphate biosynthesis (plants)
Pathway class: Thiamine Diphosphate Biosynthesis
Linked pathways: 4-amino-2-methyl-5-(diphosphooxymethyl)pyrimidine -> 4-amino-2-methyl-5-diphosphomethylpyrimidine biosynthesis II; 4-methyl-5-(2-phosphooxyethyl)thiazole -> thiazole biosynthesis III
Evidence in the reference record: computational

Summary (from the reference record of this pathway):
General Background Thiamine diphosphate, also known as vitamin B1, is known to play a fundamental role in energy metabolism. It is an essential cofactor for a variety of enzymes such as transketolase, pyruvate dehydrogenase, pyruvate decarboxylase, and α-ketoglutarate dehydrogenase [PMID 15326535]. Its discovery followed from the original early research on the anti-beriberi factor found in rice bran. Beriberi, a neurological disease, was particularly prevalent in Asia, where the refining of rice resulted in the removal of the thiamine-containing husk. Thiamine is synthesized de novo by microorganisms, plants and some lower eukaryotes (e.g. Plasmodium), but not by higher eukaryotes, which must obtain it through their diet. About This Pathway Thiamine biosynthesis is composed of the separate formation of the pyrimidine and thiazole moieties, which are subsequently coupled to form thiamine phosphate (see thiamine diphosphate biosynthesis II (Bacillus)). This pathway describes the last part of the thiamine biosynthesis pathway in Staphylococcus aureus - the coupling of the two moieties of thiamine, the thiazole and the pyrimidine, forming thiamine phosphate, and its phosphorylation to the biologically active form, thiamine diphosphate. While most bacteria achieve this phosphorylation in a single step, catalyzed by thiamine monophosphate kinase (thiL) (see thiamine diphosphate biosynthesis II (Bacillus)), eukaryotes lack that enzyme and instead utilize a pathway where thiamine phosphate is first dephosphorylated to thiamine, which is then diphosphorylated to thiamine diphosphate (see superpathway of thiamine diphosphate biosynthesis III (eukaryotes)) [PMID 19888457]. The first step in this pathway is catalyzed in Arabidopsis by the TH1 gene product, a multifunctional, chloroplast-localized protein capable of catalyzing several sequential steps in thiamine (vitamin B1) biosynthesis [PMID 17174261, 16666289]. The next step, Thiamine phosphate phosphatase, has been detected in partially purified Arabidopsis extracts, and was associated with a low molecular weight (~10 kD) protein [PMID 16666289]. However, the exact identity of this enzyme is still not known. The last step in the pathway is catalyzed in Arabidopsis by two similar cytosolic proteins, TPK1 and TPK2 [PMID 17611796]. The subcellular compartmentalization of thiamine biosynthesis is a subject of on-going investigation. While the Arabidopsis proteins TH1, ThiC, and TH1, which catalyze the early parts of the pathway, all localize to the chloroplasts [PMID 18048325, 18332905, 17174261, 11575719], the downstream TPK1 and TPK2 enzymes are both cytosolic in Arabidopsis [PMID 17611796], suggesting that intermediates in the vitamin B1 biosynthesis pathway may need to be transported out of organelles for TPP synthesis to be completed.
